Murein Biosynthesis in Pseudomonas jinjuensis JCM 21621
Subsystem of EMBL GEMs Pseudomonas jinjuensis JCM 21621, a genome-scale metabolic model of Pseudomonas jinjuensis JCM 21621. It holds 11 reactions and 8 genes.
The model file names no subsystems; reactions are grouped by the subsystem or pathway that their identifiers have in BiGG, VMH, KEGG or MetaCyc, so a group may be only a fragment of its pathway.

reaction | equation | compartment | EC | gene rule | PMID
Murein D,D-carboxypeptidase (murein5p3p) (periplasm) | H2O + Two linked disacharide pentapeptide and tripeptide murein units (uncrosslinked, middle of chain) => D-Alanine + Two linked disacharide tetrapeptide and tripeptide murein units (uncrosslinked, middle of chain) | periplasm | 3.4.16.4 | WP_084309981.1 or WP_084314239.1 | -
Murein L,D-carboxypeptidase (murein4p3p) (periplasm) | H2O + Two linked disacharide tetrapeptide and tripeptide murein units (uncrosslinked, middle of chain) => D-Alanine + Two linked disacharide tripeptide murein units (uncrosslinked, middle of chain) | periplasm | 3.4.17.13 | - | -
Murein polymerizing transglycosylase | 2 Undecaprenyl-diphospho-N-acetylmuramoyl-(N-acetylglucosamine)-L-ala-D-glu-meso-2,6-diaminopimeloyl-D-ala-D-ala [cytosol] => 2 H+ [cytosol] + 2 Undecaprenyl diphosphate [cytosol] + Two linked disacharide pentapeptide murein units (uncrosslinked, middle of chain) [periplasm] | several | - | WP_084312706.1 or WP_084313895.1 or WP_084314517.1 or (WP_084312706.1 and WP_084313546.1) or (WP_084313546.1 and WP_084314517.1) | -
Murein crosslinking transpeptidase 1A:(A2pm->D-ala) (periplasm) | Two linked disacharide pentapeptide murein units (uncrosslinked, middle of chain) => D-Alanine + Two disacharide linked murein units, pentapeptide crosslinked tetrapeptide (A2pm->D-ala) (middle of chain) | periplasm | - | WP_084309430.1 or WP_084312706.1 or WP_084314243.1 or WP_084314517.1 | -
Murein D,D-carboxypeptidase (murein5px4p) (periplasm) | H2O + Two disacharide linked murein units, pentapeptide crosslinked tetrapeptide (A2pm->D-ala) (middle of chain) => D-Alanine + Two disacharide linked murein units, tetrapeptide corsslinked tetrapeptide (A2pm->D-ala) (middle of chain) | periplasm | 3.4.16.4 | WP_084309981.1 or WP_084314239.1 | -
Murein crosslinking transpeptidase 1B:(A2pm->A2pm) (periplasm) | Two linked disacharide pentapeptide murein units (uncrosslinked, middle of chain) => D-Alanyl-D-alanine + Two disacharide linked murein units, pentapeptide corsslinked tripeptide (A2pm->A2pm) (middle of chain) | periplasm | - | WP_084312706.1 or WP_084314517.1 | -
Murein D,D-carboxypeptidase (murein5p5p) (periplasm) | H2O + Two linked disacharide pentapeptide murein units (uncrosslinked, middle of chain) => D-Alanine + Two linked disacharide pentapeptide and tetrapeptide murein units (uncrosslinked, middle of chain) | periplasm | 3.4.16.4 | WP_084309981.1 or WP_084314239.1 | -
Murein D,D-carboxypeptidase (murein5p4p) (periplasm) | H2O + Two linked disacharide pentapeptide and tetrapeptide murein units (uncrosslinked, middle of chain) => D-Alanine + Two linked disacharide tetrapeptide murein units (uncrosslinked, middle of chain) | periplasm | 3.4.16.4 | WP_084309981.1 or WP_084314239.1 | -
Murein polymerizing transglycosylase 2 (three linked units) | Undecaprenyl-diphospho-N-acetylmuramoyl-(N-acetylglucosamine)-L-ala-D-glu-meso-2,6-diaminopimeloyl-D-ala-D-ala [cytosol] + Two linked disacharide pentapeptide murein units (uncrosslinked, middle of chain) [periplasm] => H+ [cytosol] + Undecaprenyl diphosphate [cytosol] + Three linked disacharide pentapeptide murein units (uncrosslinked, middle of chain) [periplasm] | several | - | WP_084312706.1 or WP_084313895.1 or WP_084314517.1 or (WP_084312706.1 and WP_084313546.1) or (WP_084313546.1 and WP_084314517.1) | -
Murein crosslinking transpeptidase 1A:(A2pm->D-ala) (periplasm) | Three linked disacharide pentapeptide murein units (uncrosslinked, middle of chain) => 2 D-Alanine + Three disacharide linked murein units (pentapeptide crosslinked tetrapeptide (A2pm->D-ala) tetrapeptide corsslinked tetrapeptide (A2pm->D-ala)) (middle of chain) | periplasm | - | WP_084309430.1 or WP_084312706.1 or WP_084314243.1 or WP_084314517.1 | -
Murein D,D-carboxypeptidase (murein5px4px4p) (periplasm) | H2O + Three disacharide linked murein units (pentapeptide crosslinked tetrapeptide (A2pm->D-ala) tetrapeptide corsslinked tetrapeptide (A2pm->D-ala)) (middle of chain) => D-Alanine + Three disacharide linked murein units (tetrapeptide crosslinked tetrapeptide (A2pm->D-ala) & tetrapeptide corsslinked tetrapeptide (A2pm->D-ala)) (middle of chain) | periplasm | 3.4.16.4 | WP_084309981.1 or WP_084314239.1 | -

Genes: WP_084309430.1, WP_084312706.1, WP_084314243.1, WP_084314517.1, WP_084309981.1, WP_084314239.1, WP_084313895.1, WP_084313546.1